Organism: Nonomuraea phyllanthi. Proteins placed by automatic annotation (unreviewed entries).

Member: coproporphyrinogen III oxidase (coproporphyrin-forming) (EC 1.3.3.15). Genes: hemG (FH608_026425, A0A5C4W743)
  coproporphyrinogen III + 3 O2 = coproporphyrin III + 3 H2O2 [RHEA:43436]
Member: coproporphyrin ferrochelatase (EC 4.99.1.9). Genes: cpfC (FH608_025945, A0A5C4W6W7)
  Fe-coproporphyrin III + 2 H(+) = coproporphyrin III + Fe(2+) [RHEA:49572]

Pathway: protoheme biosynthesis (porphyrin-containing compound metabolism) in Nonomuraea phyllanthi.
